A KEGG organism pathway
Organism: Bifidobacterium adolescentis ATCC 15703 (Prokaryotes > Bacteria > Actinomycetota > Bifidobacterium)
Projected from a reference pathway through KEGG orthologs, so not all of it need apply to this organism.

Reaction sequence 1
1. L-Aspartate => 4-Phospho-L-aspartate. ATP + L-Aspartate <=> ADP + 4-Phospho-L-aspartate (R00480, EC 2.7.2.4). Catalysed by aspartate kinase: askA (BAD_0139).
2. 4-Phospho-L-aspartate => L-Aspartate 4-semialdehyde. L-Aspartate 4-semialdehyde + Orthophosphate + NADP+ <=> 4-Phospho-L-aspartate + NADPH + H+ (R02291, EC 1.2.1.11). Catalysed by aspartate-semialdehyde dehydrogenase: asd (BAD_0141).
3. L-Aspartate 4-semialdehyde => (2S,4S)-4-Hydroxy-2,3,4,5-tetrahydrodipicolinate. L-Aspartate 4-semialdehyde + Pyruvate <=> (2S,4S)-4-Hydroxy-2,3,4,5-tetrahydrodipicolinate + H2O (R10147, EC 4.3.3.7). Catalysed by 4-hydroxy-tetrahydrodipicolinate synthase: dapA (BAD_1297).
4. (2S,4S)-4-Hydroxy-2,3,4,5-tetrahydrodipicolinate => 2,3,4,5-Tetrahydrodipicolinate. 2,3,4,5-Tetrahydrodipicolinate + NAD+ + H2O <=> (2S,4S)-4-Hydroxy-2,3,4,5-tetrahydrodipicolinate + NADH + H+ (R04198, EC 1.17.1.8). Catalysed by 4-hydroxy-tetrahydrodipicolinate reductase: dapB (BAD_1303). Alternatively: 2,3,4,5-Tetrahydrodipicolinate + NADP+ + H2O <=> (2S,4S)-4-Hydroxy-2,3,4,5-tetrahydrodipicolinate + NADPH + H+ (R04199, EC 1.17.1.8). Catalysed by 4-hydroxy-tetrahydrodipicolinate reductase: dapB.
5. 2,3,4,5-Tetrahydrodipicolinate => N-Succinyl-2-L-amino-6-oxoheptanedioate. Succinyl-CoA + 2,3,4,5-Tetrahydrodipicolinate + H2O <=> CoA + N-Succinyl-2-L-amino-6-oxoheptanedioate (R04365, EC 2.3.1.117). Catalysed by 2,3,4,5-tetrahydropyridine-2,6-dicarboxylate N-succinyltransferase: BAD_0461.
6. N-Succinyl-2-L-amino-6-oxoheptanedioate <=> N-Succinyl-LL-2,6-diaminoheptanedioate. N-Succinyl-LL-2,6-diaminoheptanedioate + 2-Oxoglutarate <=> N-Succinyl-2-L-amino-6-oxoheptanedioate + L-Glutamate (R04475, EC 2.6.1.17). Catalysed by acetylornithine/N-succinyldiaminopimelate aminotransferase: argD (BAD_0922).
7. N-Succinyl-LL-2,6-diaminoheptanedioate => LL-2,6-Diaminoheptanedioate. N-Succinyl-LL-2,6-diaminoheptanedioate + H2O <=> Succinate + LL-2,6-Diaminoheptanedioate (R02734, EC 3.5.1.18). Catalysed by succinyl-diaminopimelate desuccinylase: dapE (BAD_0238).
8. LL-2,6-Diaminoheptanedioate <=> meso-2,6-Diaminoheptanedioate (R02735, EC 5.1.1.7). Catalysed by diaminopimelate epimerase: dapF (BAD_1167).
9. meso-2,6-Diaminoheptanedioate => L-Lysine. meso-2,6-Diaminoheptanedioate <=> L-Lysine + CO2 (R00451, EC 4.1.1.20). Catalysed by diaminopimelate decarboxylase: lysA (BAD_1417).

Further reactions
  meso-2,6-Diaminoheptanedioate => UDP-N-acetylmuramoyl-L-alanyl-gamma-D-glutamyl-meso-2,6-diaminopimelate. ATP + UDP-N-acetylmuramoyl-L-alanyl-D-glutamate + meso-2,6-Diaminoheptanedioate <=> ADP + Orthophosphate + UDP-N-acetylmuramoyl-L-alanyl-gamma-D-glutamyl-meso-2,6-diaminopimelate (R02788, EC 6.3.2.13). Catalysed by UDP-N-acetylmuramoyl-L-alanyl-D-glutamate--2,6-diaminopimelate ligase: murE (BAD_1085).
  UDP-N-acetylmuramoyl-L-alanyl-gamma-D-glutamyl-meso-2,6-diaminopimelate => UDP-N-acetylmuramoyl-L-alanyl-D-glutamyl-6-carboxy-L-lysyl-D-alanyl-D-alanine. ATP + UDP-N-acetylmuramoyl-L-alanyl-gamma-D-glutamyl-meso-2,6-diaminopimelate + D-Alanyl-D-alanine <=> ADP + Orthophosphate + UDP-N-acetylmuramoyl-L-alanyl-D-glutamyl-6-carboxy-L-lysyl-D-alanyl-D-alanine (R04617, EC 6.3.2.10). Catalysed by UDP-N-acetylmuramoyl-tripeptide--D-alanyl-D-alanine ligase: murF (BAD_1105).
  L-Homoserine <=> L-Aspartate 4-semialdehyde. L-Homoserine + NAD+ <=> L-Aspartate 4-semialdehyde + NADH + H+ (R01773, EC 1.1.1.3). Catalysed by homoserine dehydrogenase: thrA (BAD_1416).
  L-Homoserine <=> L-Aspartate 4-semialdehyde. L-Homoserine + NADP+ <=> L-Aspartate 4-semialdehyde + NADPH + H+ (R01775, EC 1.1.1.3). Catalysed by homoserine dehydrogenase: thrA.

The pathway described above: Lysine biosynthesis - Bifidobacterium adolescentis ATCC 15703
KEGG pathway bad00300
Class: Metabolism > Amino acid metabolism

Modules complete in this genome
  Lysine biosynthesis, succinyl-DAP pathway, aspartate => lysine (M00016)
